# Glycine, serine and threonine metabolism - Mannheimia succiniciproducens
KEGG pathway msu00260
Organism: Mannheimia succiniciproducens (Prokaryotes > Bacteria > other Gammaproteobacteria > Basfia)
Projected from a reference pathway through KEGG orthologs, so not all of it need apply to this organism.
Class: Metabolism > Amino acid metabolism

[Threonine biosynthesis, aspartate => homoserine => threonine (module M00018, complete in this genome)]
(1) L-Aspartate => 4-Phospho-L-aspartate. ATP + L-Aspartate <=> ADP + 4-Phospho-L-aspartate (R00480, EC 2.7.2.4). Catalysed by aspartate kinase: lysC (MS1613); bifunctional aspartokinase / homoserine dehydrogenase 1: lysC (MS1703).
(2) 4-Phospho-L-aspartate => L-Aspartate 4-semialdehyde. L-Aspartate 4-semialdehyde + Orthophosphate + NADP+ <=> 4-Phospho-L-aspartate + NADPH + H+ (R02291, EC 1.2.1.11). Catalysed by aspartate-semialdehyde dehydrogenase: asd (MS0006).
(3) L-Aspartate 4-semialdehyde <=> L-Homoserine. L-Homoserine + NAD+ <=> L-Aspartate 4-semialdehyde + NADH + H+ (R01773, EC 1.1.1.3). Catalysed by bifunctional aspartokinase / homoserine dehydrogenase 1: lysC. Alternatively: L-Homoserine + NADP+ <=> L-Aspartate 4-semialdehyde + NADPH + H+ (R01775, EC 1.1.1.3). Catalysed by bifunctional aspartokinase / homoserine dehydrogenase 1: lysC.
(4) L-Homoserine => O-Phospho-L-homoserine. ATP + L-Homoserine <=> ADP + O-Phospho-L-homoserine (R01771, EC 2.7.1.39). Catalysed by homoserine kinase: thrB (MS1702).
(5) O-Phospho-L-homoserine => L-Threonine. O-Phospho-L-homoserine + H2O <=> L-Threonine + Orthophosphate (R01466, EC 4.2.3.1). Catalysed by threonine synthase: thrC (MS1701).

[Serine biosynthesis, glycerate-3P => serine (module M00020, complete in this genome)]
(1) 3-Phospho-D-glycerate <=> 3-Phosphonooxypyruvate. 3-Phospho-D-glycerate + NAD+ <=> 3-Phosphonooxypyruvate + NADH + H+ (R01513, EC 1.1.1.95). Catalysed by D-3-phosphoglycerate dehydrogenase / 2-oxoglutarate reductase: serA (MS0068), serA (MS1743).
(2) 3-Phosphonooxypyruvate <=> O-Phospho-L-serine. O-Phospho-L-serine + 2-Oxoglutarate <=> 3-Phosphonooxypyruvate + L-Glutamate (R04173, EC 2.6.1.52). Catalysed by phosphoserine aminotransferase: serC (MS1573).
(3) O-Phospho-L-serine => L-Serine. O-Phospho-L-serine + H2O <=> L-Serine + Orthophosphate (R00582, EC 3.1.3.3). Catalysed by phosphoserine phosphatase: serB (MS1758).

[Further reactions]
* L-Aspartate 4-semialdehyde => L-2,4-Diaminobutanoate. L-Glutamate + L-Aspartate 4-semialdehyde <=> 2-Oxoglutarate + L-2,4-Diaminobutanoate (R06977, EC 2.6.1.76). Catalysed by diaminobutyrate-2-oxoglutarate transaminase: argD (MS0829).
* Glycine <=> L-Serine. 5,10-Methylenetetrahydrofolate + Glycine + H2O <=> Tetrahydrofolate + L-Serine (R00945, EC 2.1.2.1). Catalysed by glycine hydroxymethyltransferase: glyA (MS1295).
* L-Serine => Pyruvate. L-Serine <=> Pyruvate + Ammonia (R00220, EC 4.3.1.17, 4.3.1.19). Catalysed by L-serine dehydratase: sdaA (MS1311); threonine dehydratase: ilvA (MS2218).
* Dihydrolipoylprotein => Lipoylprotein. Dihydrolipoylprotein + NAD+ <=> Lipoylprotein + NADH + H+ (R03815, EC 1.8.1.4). Catalysed by dihydrolipoyl dehydrogenase: lpd (MS1334).
* L-2,4-Diaminobutanoate => 1,3-Diaminopropane. L-2,4-Diaminobutanoate <=> 1,3-Diaminopropane + CO2 (R07650, EC 4.1.1.86). Catalysed by L-2,4-diaminobutyrate decarboxylase: gadB (MS0827).
* L-Allothreonine => L-2-Amino-3-oxobutanoic acid. L-Allothreonine + NADP+ <=> L-2-Amino-3-oxobutanoic acid + NADPH + H+ (R10851, EC 1.1.1.381). Catalysed by 3-hydroxy acid dehydrogenase / malonic semialdehyde reductase: dltE (MS1568).
* L-Threonine => 2-Oxobutanoate. L-Threonine <=> 2-Oxobutanoate + Ammonia (R00996, EC 4.3.1.19). Catalysed by threonine dehydratase: ilvA.
* L-Serine <=> D-Serine (R00589, EC 5.1.1.10). Catalysed by amino-acid racemase: racX (MS0014).
* L-Serine => Phosphatidylserine. CDP-diacylglycerol + L-Serine <=> CMP + Phosphatidylserine (R01800, EC 2.7.8.8). Catalysed by CDP-diacylglycerol---serine O-phosphatidyltransferase: cls (MS0250).
* L-Serine => L-Tryptophan. L-Serine + Indoleglycerol phosphate <=> L-Tryptophan + D-Glyceraldehyde 3-phosphate + H2O (R02722, EC 4.2.1.20). Catalysed by tryptophan synthase alpha chain: trpA (MS1154); tryptophan synthase beta chain: trpB (MS1153).
* D-Glycerate <=> Hydroxypyruvate. D-Glycerate + NAD+ <=> Hydroxypyruvate + NADH + H+ (R01388, EC 1.1.1.29). Catalysed by glycerate dehydrogenase: ldhA (MS1188).
* D-Glycerate => 2-Phospho-D-glycerate. D-Glycerate + ATP <=> 2-Phospho-D-glycerate + ADP (R08572, EC 2.7.1.165). Catalysed by glycerate 2-kinase: MS0693.
* 2-Phospho-D-glycerate <=> 3-Phospho-D-glycerate (R01518, EC 5.4.2.11). Catalysed by 2,3-bisphosphoglycerate-dependent phosphoglycerate mutase: gpmA (MS2321).

[Modules complete in this genome]
* Serine biosynthesis, glycerate-3P => serine (M00020)
* Threonine biosynthesis, aspartate => homoserine => threonine (M00018)
